CTP biosynthesis via de novo pathway in Pseudoscardovia suis

Class: Pyrimidine metabolism. Proteins placed by automatic annotation (unreviewed entries).

Sub-pathway: UDP from UMP (UMPK route)
Step 1 of 1: UMP kinase (EC 2.7.4.22). Genes: pyrH (PSSU_1446, A0A261ERY4)
  UMP + ATP = UDP + ADP [RHEA:24400]

Sub-pathway: CTP from UDP
Step 2 of 2: CTP synthase (glutamine hydrolyzing) (EC 6.3.4.2). Genes: pyrG (PSSU_1288, A0A261ERI7)
  UTP + L-glutamine + ATP + H2O = CTP + L-glutamate + ADP + phosphate + 2 H(+) [RHEA:26426]
  UTP + NH4(+) + ATP = CTP + ADP + phosphate + 2 H(+) [RHEA:16597]
  L-glutamine + H2O = L-glutamate + NH4(+) [RHEA:15889]
